A KEGG organism pathway
Organism: Cronobacter muytjensii (Prokaryotes > Bacteria > Enterobacteria > Cronobacter)
Derived from the reference map by orthology, which does not show that the pathway is active here.

[Genes]
lacZ (AFK63_14170): beta-D-galactosidase [K01190; EC 3.2.1.23]
AFK63_12700: beta-N-acetylhexosaminidase [K12373; EC 3.2.1.52]
AFK63_08735: glycoside hydrolase [K01192; EC 3.2.1.25]

This pathway is Other glycan degradation - Cronobacter muytjensii.
KEGG pathway cmw00511
Class: Metabolism > Glycan biosynthesis and metabolism
